Organism: Vanilla planifolia
Source: MapMan bin assignment (PLAZA 5.0)

Component (1):
HPP92_018032

Glutaminase component (1):
HPP92_025849

MapMan bin: Coenzyme metabolism > pyridoxalphosphate biosynthesis > pyridoxal 5'-phosphate synthase complex
Identifier: 7.7.1
Parent bin: Coenzyme metabolism > pyridoxalphosphate biosynthesis
Child terms with annotated genes: Coenzyme metabolism > pyridoxalphosphate biosynthesis > pyridoxal 5'-phosphate synthase complex > synthase component (1); Coenzyme metabolism > pyridoxalphosphate biosynthesis > pyridoxal 5'-phosphate synthase complex > glutaminase component (1)
